Gluconeogenesis in Panstrongylus megistus

Class: Carbohydrate biosynthesis. Proteins placed by automatic annotation (unreviewed entries).

Member: fructose-bisphosphatase (EC 3.1.3.11). Genes: A0A069DYP8
  beta-D-fructose 1,6-bisphosphate + H2O = beta-D-fructose 6-phosphate + phosphate [RHEA:11064]
Member: triose-phosphate isomerase (EC 5.3.1.1). Genes: A0A069DRF5
  D-glyceraldehyde 3-phosphate = dihydroxyacetone phosphate [RHEA:18585]
